Coenzyme metabolism > chlorophyll metabolism > chlorophyll catabolism > chlorophyll b reductase complex
Lupinus albus, MapMan bin assignment (PLAZA 5.0)

Identifier: 7.13.2.4
Parent bin: Coenzyme metabolism > chlorophyll metabolism > chlorophyll catabolism
Child terms with annotated genes: Coenzyme metabolism > chlorophyll metabolism > chlorophyll catabolism > chlorophyll b reductase complex > component NYC1 (1); Coenzyme metabolism > chlorophyll metabolism > chlorophyll catabolism > chlorophyll b reductase complex > component NOL (1)

Coenzyme metabolism > chlorophyll metabolism > chlorophyll catabolism > chlorophyll b reductase complex > component NYC1 (1):
Lalb_Chr24g0397581

Coenzyme metabolism > chlorophyll metabolism > chlorophyll catabolism > chlorophyll b reductase complex > component NOL (1):
- Lalb_Chr03g0032311
